Organism: Anaerococcus vaginalis ATCC 51170. Proteins placed by automatic annotation (unreviewed entries).

Other members. Genes: efp (HMPREF0078_0879, C7HUC8)

Pathway: polypeptide chain elongation (protein biosynthesis) in Anaerococcus vaginalis ATCC 51170.
